Organism: Roseateles oligotrophus. Proteins placed by automatic annotation (unreviewed entries).

Member: anhydro-N-acetylmuramic acid kinase (EC 2.7.1.170). Genes: anmK (HNP55_003274, A0A840L980)
  1,6-anhydro-N-acetyl-beta-muramate + ATP + H2O = N-acetyl-D-muramate 6-phosphate + ADP + H(+) [RHEA:24952]
Member: N-acetylmuramic acid 6-phosphate etherase (EC 4.2.1.126). Genes: murQ (HNP55_001859, A0A840L556)
  N-acetyl-D-muramate 6-phosphate + H2O = N-acetyl-D-glucosamine 6-phosphate + (R)-lactate [RHEA:26410]

Pathway: 1,6-anhydro-N-acetylmuramate degradation (amino-sugar metabolism) in Roseateles oligotrophus.
